Xylan Metabolism in Jiangella alkaliphila DSM 45079
Subsystem of EMBL GEMs Jiangella alkaliphila DSM 45079, a genome-scale metabolic model of Jiangella alkaliphila DSM 45079. It holds 4 reactions and 2 genes.
The model file names no subsystems; reactions are grouped by the subsystem or pathway that their identifiers have in BiGG, VMH, KEGG or MetaCyc, so a group may be only a fragment of its pathway.

1. Alpha-glucuronidase, de-branching xylan
   H2O + Xylan (4 backbone units, 1 glcur side chain) <=> D-Glucuronate + Xylotetraose  (cytosol)

2. Exo-xylosidase
   3 H2O + Xylotetraose <=> 4 D-Xylose  (cytosol)
   Genes: WP_046769883.1 or WP_046770444.1

3. Exo-xylosidase
   2 H2O + Xylotriose <=> 3 D-Xylose  (cytosol)
   Genes: WP_046769883.1 or WP_046770444.1

4. Exo-xylosidase
   H2O + Xylobiose <=> 2 D-Xylose  (cytosol)
   Genes: WP_046769883.1 or WP_046770444.1